L-phenylalanine biosynthesis in Actinomarinicola tropica

Class: Amino-acid biosynthesis. Proteins placed by automatic annotation (unreviewed entries).

Sub-pathway: phenylpyruvate from prephenate
Step 1 of 1: prephenate dehydratase (EC 4.2.1.51). Genes: pheA (GH723_17040, A0A5Q2RRI0)
  prephenate + H(+) = 3-phenylpyruvate + CO2 + H2O [RHEA:21648]
